Gut microbiome atlas model msp_1153: genome-scale metabolic model of Dialister sp. UBA1703 (metagenomic species pangenome msp_1153)
An automatically built model of a metagenomic species pangenome from the Human Gut Microbiome Atlas. It has no gene rules.

The model has 1560 reactions, 1531 metabolites and 0 genes. Metabolites by compartment: cytosol 1395, boundary 135, extracellularC 1.
The model file names no subsystems; reactions are grouped by the subsystem or pathway that their identifiers have in BiGG, VMH, KEGG or MetaCyc, so a group may be only a fragment of its pathway.

Subsystems (reactions, genes):
- Reactions with no subsystem: 505, 0
- Transport: 146, 0
- Exchange and demand reactions: 127, 0
- Purine metabolism: 65, 0
- Pyrimidine metabolism: 52, 0
- Porphyrin and chlorophyll metabolism: 43, 0
- Fatty acid biosynthesis: 34, 0
- Cysteine and methionine metabolism: 32, 0
- Glycine, serine and threonine metabolism: 19, 0
- Phenylalanine, tyrosine and tryptophan biosynthesis: 19, 0
- Arginine and proline metabolism: 18, 0
- Alanine, aspartate and glutamate metabolism: 18, 0
- Nicotinate and nicotinamide metabolism: 17, 0
- Terpenoid backbone biosynthesis: 17, 0
- One carbon pool by folate: 16, 0
- Aminoacyl-tRNA biosynthesis: 16, 0
- Lipopolysaccharide biosynthesis: 15, 0
- Folate biosynthesis: 14, 0
- Amino sugar and nucleotide sugar metabolism: 13, 0
- Lysine biosynthesis: 13, 0
- Glycolysis / Gluconeogenesis: 12, 0
- Pentose phosphate pathway: 11, 0
- Drug metabolism - other enzymes: 11, 0
- Riboflavin metabolism: 10, 0
- Fatty Acid Degradation: 10, 0
- Glycerolipid metabolism: 10, 0
- Histidine metabolism: 10, 0
- Steroid hormone biosynthesis: 10, 0
- Pantothenate and CoA biosynthesis: 9, 0
- Butanoate metabolism: 9, 0
- Pyruvate metabolism: 8, 0
- Thiamine metabolism: 8, 0
- Ubiquinone and other terpenoid-quinone biosynthesis: 8, 0
- Tyrosine metabolism: 8, 0
- Peptidoglycan biosynthesis: 8, 0
- Glutathione metabolism: 7, 0
- Phenylalanine metabolism: 7, 0
- Galactose metabolism: 7, 0
- Citrate cycle (TCA cycle): 7, 0
- Glycerophospholipid metabolism: 7, 0
- Starch and sucrose metabolism: 7, 0
- Valine, leucine and isoleucine biosynthesis: 7, 0
- Vitamin B6 metabolism: 5, 0
- beta-Alanine metabolism: 5, 0
- Valine, leucine and isoleucine degradation: 5, 0
- Biotin metabolism: 5, 0
- Streptomycin biosynthesis: 5, 0
- Sphingolipid metabolism: 5, 0
- Selenocompound metabolism: 5, 0
- Chloroalkane and chloroalkene degradation: 5, 0
- Nitrogen metabolism: 4, 0
- Pentose and glucuronate interconversions: 4, 0
- D-Alanine metabolism: 4, 0
- Propanoate metabolism: 4, 0
- Glyoxylate and dicarboxylate metabolism: 4, 0
- Sulfur metabolism: 4, 0
- Tryptophan metabolism: 4, 0
- Primary bile acid biosynthesis: 4, 0
- Carbon fixation in photosynthetic organisms: 3, 0
- D-Glutamine and D-glutamate metabolism: 3, 0
- Methane metabolism: 3, 0
- Fructose and mannose metabolism: 3, 0
- Cyanoamino acid metabolism: 3, 0
- Benzoate degradation: 3, 0
- Ascorbate and aldarate metabolism: 3, 0
- Lysine degradation: 3, 0
- D-Arginine and D-ornithine metabolism: 3, 0
- Aminobenzoate degradation: 3, 0
- Ether lipid metabolism: 3, 0
- Nitrotoluene degradation: 3, 0
- Synthesis and degradation of ketone bodies: 2, 0
- Inositol phosphate metabolism: 2, 0
- L-idonate degradation: 2, 0
- Styrene degradation: 2, 0
- Atrazine degradation: 2, 0
- Butirosin and neomycin biosynthesis: 2, 0
- Limonene and pinene degradation: 2, 0
- Naphthalene degradation: 2, 0
- Arachidonic acid metabolism: 2, 0
- adenosylcobalamin biosynthesis II (aerobic): 2, 0
- tetrahydropteridine recycling: 2, 0
- Penicillin and cephalosporin biosynthesis: 2, 0
- Retinol metabolism: 2, 0
- (aminomethyl)phosphonate degradation: 1, 0
- superoxide radicals degradation: 1, 0
- glucose and glucose-1-phosphate degradation: 1, 0
- superpathway of chorismate metabolism: 1, 0
- S-methyl-5-thio-alpha-D-ribose 1-phosphate degradation II: 1, 0
- guaiacol biosynthesis: 1, 0
- Fatty acid elongation: 1, 0
- superpathway of (Kdo)2-lipid A biosynthesis: 1, 0
- sedoheptulose bisphosphate bypass: 1, 0
- L-lysine biosynthesis I: 1, 0
- C5-Branched dibasic acid metabolism: 1, 0
- Taurine and hypotaurine metabolism: 1, 0
- phenylmercury acetate degradation: 1, 0
- Caprolactam degradation: 1, 0
- lactose degradation II: 1, 0
- poly(ribitol phosphate) wall teichoic acid biosynthesis I (B. subtilis): 1, 0
- acetyl-CoA fermentation to butanoate II: 1, 0
- Phenylpropanoid biosynthesis: 1, 0
- Biosynthesis of ansamycins: 1, 0
- oxalate degradation II: 1, 0
- long-chain fatty acid activation: 1, 0
- N-Glycan biosynthesis: 1, 0
- S-adenosyl-L-methionine cycle I: 1, 0
- UREA CYCLE: 1, 0
- vancomycin resistance I: 1, 0
- Biosynthesis of unsaturated fatty acids: 1, 0
- enterobacterial common antigen biosynthesis: 1, 0
- superpathway of fatty acid biosynthesis II (plant): 1, 0
- spermine and spermidine degradation I: 1, 0
- superpathway of phospholipid biosynthesis I (bacteria): 1, 0
- Flavone and flavonol biosynthesis: 1, 0
- Phosphonate and phosphinate metabolism: 1, 0
- sulfide oxidation III (persulfide dioxygenase): 1, 0
- ketogluconate metabolism: 1, 0
- ATP biosynthesis: 1, 0
- L-leucine degradation I: 1, 0

Biomass reaction Biomass_Bacteria: 54.613 H2O + 59.98 ATP + 0.001787 NAD + 4.5e-05 NADH + 0.000335 NADPH + 0.000112 NADP + 0.000168 CoA + 0.01128 NH3 + 0.000223 FAD + 0.000223 Pyridoxal phosphate + 0.000223 S-Adenosyl-L-methionine + 0.000279 Acetyl-CoA + 0.2557 L-Glutamate + 0.000223 Heme + 0.003008 Mn2+ + 0.5953 Glycine + 0.003008 Zn2+ + 0.4991 L-Alanine + 0.2091 GTP + 0.3334 L-Lysine + 0.2342 L-Aspartate + 0.000223 GSH + 0.00376 Sulfate + 0.2874 L-Arginine + 0.1298 CTP + 0.2557 L-Glutamine + 0.2097 L-Serine + 0.000223 TPP + 0.003008 Cu2+ + 0.1493 L-Methionine + 0.1401 UTP + 0.004512 Ca2+ + 0.05523 L-Tryptophan + 0.18 L-Phenylalanine + 0.134 L-Tyrosine + 3.1e-05 Malonyl-CoA + 9.8e-05 Succinyl-CoA + 0.08899 L-Cysteine + 0.000223 Tetrahydrofolate + 0.004512 Cl- + 0.4378 L-Leucine + 0.02481 dATP + 0.03327 Putrescine + 0.0921 L-Histidine + 0.000223 5-10-Methylenetetrahydrofolate + 0.2148 L-Proline + 0.2342 L-Asparagine + 0.003008 Co2+ + 0.4119 L-Valine + 0.2465 L-Threonine + 0.000223 10-Formyltetrahydrofolate + 0.000223 Chorismate + 0.000223 Riboflavin + 0.02561 dGTP + 0.007519 Mg + 0.006744 Spermidine + 0.2823 L-Isoleucine + 0.000223 5-Methyltetrahydrofolate + 0.02561 dCTP + 0.02481 TTP + 0.000223 Siroheme + 5.5e-05 Bactoprenyl diphosphate + 0.006767 Fe2+ + 0.006767 fe3 + 0.001345 two linked disacharide tripeptide murein units (uncrosslinked, middle of chain) + 0.000605 two disacharide linked murein units, tripeptide crosslinked tetrapeptide (A2pm->D-ala) (middle of chain) + 0.005381 two linked disacharide tetrapeptide murein units (uncrosslinked, middle of chain) + 0.005448 two disacharide linked murein units, tetrapeptide corsslinked tetrapeptide (A2pm->D-ala) (middle of chain) + 0.000673 three disacharide linked murein units (tetrapeptide crosslinked tetrapeptide (A2pm->D-ala) & tetrapeptide corsslinked tetrapeptide (A2pm->D-ala)) (middle of chain) => 59.81 ADP + 58.8062 Phosphate + 0.7498 PPi + 59.81 H+ + Biomass